L-proline biosynthesis in Streptomyces longwoodensis

Class: Amino-acid biosynthesis. Proteins placed by automatic annotation (unreviewed entries).

Sub-pathway: L-glutamate 5-semialdehyde from L-glutamate
Step 1 of 2: glutamate 5-kinase (EC 2.7.2.11). Genes: proB (AQJ30_07735, A0A101R1F4), proB (AQJ30_32785, A0A124HPZ5)
  L-glutamate + ATP = L-glutamyl 5-phosphate + ADP [RHEA:14877]
Step 2 of 2: glutamate-5-semialdehyde dehydrogenase (EC 1.2.1.41). Genes: proA (AQJ30_07725, A0A101R1L0), proA (AQJ30_32795, A0A117QKQ4)
  L-glutamate 5-semialdehyde + phosphate + NADP(+) = L-glutamyl 5-phosphate + NADPH + H(+) [RHEA:19541]

Sub-pathway: L-proline from L-glutamate 5-semialdehyde
Step 1 of 1: pyrroline-5-carboxylate reductase (EC 1.5.1.2). Genes: proC (AQJ30_31380, A0A117QKV4)
  L-proline + NADP(+) = (S)-1-pyrroline-5-carboxylate + NADPH + 2 H(+) [RHEA:14109]
  L-proline + NAD(+) = (S)-1-pyrroline-5-carboxylate + NADH + 2 H(+) [RHEA:14105]

Not placed at a step:
Other members. Genes: rocD (AQJ30_00575, A0A124HSK0)
